Metabolic network seed_Seed272620_3 of Klebsiella pneumoniae subsp. pneumoniae (strain ATCC 700721 / MGH 78578): one group of reactions.

- superoxide:superoxide oxidoreductase (rxn00206): 2 superoxide + 2 H(+) => H2O2 + O2 [cytoplasm]. Genes: peg.2008 or peg.4259

Group: Oxidoreductases: acting on superoxide as acceptor (EC 1.15)
